L-cysteine biosynthesis in Paenibacillus dendrobii

Class: Amino-acid biosynthesis. Proteins placed by automatic annotation (unreviewed entries).

Sub-pathway: L-cysteine from L-serine
Step 1 of 2: serine O-acetyltransferase (EC 2.3.1.30). Genes: cysE (GRF59_28205, A0A7X3IQB7)
  L-serine + acetyl-CoA = O-acetyl-L-serine + CoA [RHEA:24560]
Step 2 of 2: cysteine synthase (EC 2.5.1.47). Genes: cysK (GRF59_11435, A0A7X3IIA6), cysK (GRF59_28655, A0A7X3ISV2), cysK (GRF59_03955, A0A7X3LF85)
  O-acetyl-L-serine + hydrogen sulfide = L-cysteine + acetate [RHEA:14829]
